farnesylcysteine salvage pathway

Organism: Elaeis guineensis
Source: OilpalmCyc enzyme list, placed on PMN pathways by enzyme name (computationally predicted pathway/genome database)

Reactions in order:
1. S-(2E,6E)-farnesyl-L-cysteine + dioxygen + H2O => (2E,6E)-farnesal + L-cysteine + hydrogen peroxide (EC 1.8.3.6; RXN-11623)
   no enzyme is linked to this step in the database
2. (2E,6E)-farnesal + NADPH + H+ => (2E,6E)-farnesol + NADP+ (EC 1.1.1.216; FARNESOL-DEHYDROGENASE-RXN)
   no enzyme is linked to this step in the database
3. CTP + (2E,6E)-farnesol => CDP + (2E,6E)-farnesyl phosphate + H+ (EC 2.7.1.216; RXN-11625)
   enzyme: farnesol kinase, encoded by p5.00_sc00003_p0205, p5.00_sc02389_p0001
4. (2E,6E)-farnesyl phosphate + CTP => (2E,6E)-farnesyl diphosphate + CDP (EC 2.7.4.32; RXN-11626)
   no enzyme is linked to this step in the database

Genes (2): p5.00_sc00003_p0205, p5.00_sc02389_p0001

Identifier: PWY-6577
Synonyms: farnesylcysteine detoxification pathway; (E,E)-farnesyl diphosphate biosynthesis II; all trans-farnesyl diphosphate biosynthesis II; farnesylcysteine from farnesylated protein salvage pathway
Pathway class: All-Trans-Farnesyl-PP-Biosynthesis; Detoxification
Evidence in the reference record: computational

Summary (from the reference record of this pathway):
Protein prenylation is an important regulatory modification that can often affect the ability of proteins to interact with membranes or other proteins. Through a series of successive reactions, prenylated proteins typically end up with a C-terminal cysteine residue bearing a farnesylcysteine or geranylgeranylcysteine methyl ester. Therefore, during the process of prenylated protein degradation, S-(2E,6E)-farnesyl-L-cysteine or all-trans-geranylgeranylcysteine are typically released [PMID 17425716, 19969520]. The pathway depicted here shows a way that these isoprenylcysteine compounds can be recycled for further use in the cell while preventing the accumulation of potentially dangerous substances. For instance, free S-(2E,6E)-farnesyl-L-cysteine can cause problems for cells by acting as a competitive inhibitor of regulatory isoprenylcysteine methyltransferases (ICMTs) that modify prenylated proteins [PMID 19969520]. And, 2-trans,-6-trans-farnesol can be toxic at high levels [PMID 10938345]. Meanwhile, (2E,6E)-farnesyl diphosphate is an important compound used for protein prenylation, sterol biosynthesis, and sesquiterpene biosynthesis [PMID 10557276]. Although this pathway has been hypothesized to occur in Arabidopsis thaliana col and other important enzymatic activities associated with the pathway have been detected in Nicotiana tabacum and Ipomoea batatas, there is no direct evidence for all of the enzymes present in the pathway in any one species. It is also unclear what other species this pathway is likely to exist in. Given the widespread occurence of prenylated proteins and biosynthetic pathways that utilize (2E,6E)-farnesyl diphosphate in the plant kingdom, numerous plant species may use this pathway. However, there are alternative mechanisms for metabolizing S-(2E,6E)-farnesyl-L-cysteine and farnesylcysteine methyl esters that depend on the activity of flavin-dependent monooxygenases or cysteine Β-lyases shown to exist in pigs and rats [PMID 8199308, 2318851] which may also exist in some plants. Yeast also certainly generate farnesylated proteins [PMID 1917931], but the fate of S-(2E,6E)-farnesyl-L-cysteine and farnesylcysteine methyl esters in fungi is unknown. Currently, there is no evidence for the existence of this pathway in prokaryotes. Interestingly, blocks in early steps in this pathway can affect biological processes that depend on protein prenylation. For instance, abscisic acid (ABA)-mediated signaling in Arabidopsis thaliana col involves the targeted methylation of the farnesylcysteine residue on prenylated proteins via isoprenylcysteine methyltransferases (ICMTs). Normal ABA signaling is disrupted when mutants with lowered farnesylcysteine lyase activity have elevated levels of free S-(2E,6E)-farnesyl-L-cysteine that acts as a competitive inhibitor of ICMTs [PMID 17425716, 19969520].
